Riboflavin biosynthesis in Paenimyroides marinum

Class: Cofactor biosynthesis. Proteins placed by automatic annotation (unreviewed entries).

Sub-pathway: 2-hydroxy-3-oxobutyl phosphate from D-ribulose 5-phosphate
Step 1 of 1: 3,4-dihydroxy-2-butanone-4-phosphate synthase (EC 4.1.99.12). Genes: ribB (SAMN02927937_00683, A0A1H6JRQ4)
  D-ribulose 5-phosphate = (2S)-2-hydroxy-3-oxobutyl phosphate + formate + H(+) [RHEA:18457]

Sub-pathway: 5-amino-6-(D-ribitylamino)uracil from GTP
Step 2 of 4: diaminohydroxyphosphoribosylaminopyrimidine deaminase (EC 3.5.4.26); 5-amino-6-(5-phosphoribosylamino)uracil reductase (EC 1.1.1.193). Genes: SAMN02927937_00965 (A0A1H6KG00)
  2,5-diamino-6-hydroxy-4-(5-phosphoribosylamino)-pyrimidine + H2O + H(+) = 5-amino-6-(5-phospho-D-ribosylamino)uracil + NH4(+) [RHEA:21868]
  5-amino-6-(5-phospho-D-ribitylamino)uracil + NADP(+) = 5-amino-6-(5-phospho-D-ribosylamino)uracil + NADPH + H(+) [RHEA:17845]

Sub-pathway: riboflavin from 2-hydroxy-3-oxobutyl phosphate and 5-amino-6-(D-ribitylamino)uracil
Step 1 of 2: 6,7-dimethyl-8-ribityllumazine synthase (EC 2.5.1.78). Genes: ribH (SAMN02927937_00977, A0A1H6K669)
  (2S)-2-hydroxy-3-oxobutyl phosphate + 5-amino-6-(D-ribitylamino)uracil = 6,7-dimethyl-8-(1-D-ribityl)lumazine + phosphate + 2 H2O + H(+) [RHEA:26152]
